# DNA replication - Nematostella vectensis (starlet sea anemone)
KEGG pathway nve03030
Organism: Nematostella vectensis (starlet sea anemone) (Eukaryotes > Animals > other Eumetazoa > Cnidarians)
Derived from the reference map by orthology, which does not show that the pathway is active here.
Class: Genetic Information Processing > Replication and repair

## Genes
- 5509274: single-stranded DNA-binding protein 1-A, mitochondrial [K03111]
- 5510935: ribonuclease H1 [K03469; EC 3.1.26.4]
- 5507561: replication protein [K07466]
- 116617619: proliferating cell nuclear antigen-like [K04802]
- 5516522: DNA replication ATP-dependent helicase/nuclease DNA2 [K10742; EC 5.6.2.3, 3.1.-.-]
- 5518046: flap endonuclease 1 isoform X1 [K04799; EC 3.1.-.-]
- 5510104: DNA ligase 1 [K10747; EC 6.5.1.1, 6.5.1.6, 6.5.1.7]
- 5511009: DNA polymerase alpha catalytic subunit [K02320; EC 2.7.7.7]
- 5512992: DNA polymerase alpha subunit [K02321]
- 5508900: DNA primase small subunit [K02684; EC 2.7.7.102]
- 5519621: DNA primase large subunit [K02685]
- 5519711: DNA primase large subunit [K02685]
- 116612988: DNA polymerase zeta catalytic subunit-like [K02327; EC 2.7.7.7]
- 5521437: DNA polymerase delta catalytic subunit [K02327; EC 2.7.7.7]
- 5499929: DNA polymerase delta subunit 2 [K02328]
- 5509542: DNA polymerase delta subunit 2 [K02328]
- 5503223: DNA polymerase delta subunit 3 isoform X1 [K03504]
- 5513068: DNA polymerase delta subunit 4 isoform X1 [K03505]
- 5507798: DNA polymerase epsilon catalytic subunit [K02324; EC 2.7.7.7]
- 5511854: DNA polymerase epsilon subunit 2 [K02325; EC 2.7.7.7]
- 5508812: DNA polymerase epsilon subunit 3 [K02326; EC 2.7.7.7]
- 5514420: DNA polymerase epsilon subunit 4 [K03506; EC 2.7.7.7]
- 5506451: DNA replication licensing factor mcm2 [K02540; EC 5.6.2.3]
- 5498907: DNA replication licensing factor MCM3 [K02541; EC 5.6.2.3]
- 5505767: DNA replication licensing factor MCM3 [K02541; EC 5.6.2.3]
- 116613718: DNA replication licensing factor mcm4-A-like [K02212; EC 5.6.2.3]
- 5520705: DNA replication licensing factor mcm5-A [K02209; EC 5.6.2.3]
- 5505213: zygotic DNA replication licensing factor mcm6-A [K02542; EC 5.6.2.3]
- 5509495: DNA replication licensing factor mcm7 [K02210; EC 5.6.2.3]
- 116619139: replication protein [K10739]
- 5521318: replication protein [K10740]
- 5503757: replication factor [K10754]
